Pathway: Lysine degradation - Candidatus Velamenicoccus archaeovorus
KEGG pathway vai00310
Organism: Candidatus Velamenicoccus archaeovorus (Prokaryotes > Bacteria > Omnitrophota > Velamenicoccus)
Derived from the reference map by orthology, which does not show that the pathway is active here.
Only part of this genome's gene assignments is listed here.
Class: Metabolism > Amino acid metabolism

[Reactions]
Enzyme N6-(dihydrolipoyl)lysine => Enzyme N6-(lipoyl)lysine. Enzyme N6-(dihydrolipoyl)lysine + NAD+ <=> Enzyme N6-(lipoyl)lysine + NADH + H+ (R07618, EC 1.8.1.4). Catalysed by dihydrolipoyl dehydrogenase: BU251_03265.
L-Lysine <=> (3S)-3,6-Diaminohexanoate (R00461, EC 5.4.3.2). Catalysed by lysine 2,3-aminomutase: BU251_08045.
